Spermidine biosynthesis in Oleiphilus messinensis

Class: Amine and polyamine biosynthesis. Proteins placed by automatic annotation (unreviewed entries).

Sub-pathway: spermidine from putrescine
Step 1 of 1: spermidine synthase (EC 2.5.1.16). Genes: speE (OLMES_0898, A0A1Y0I621)
  S-adenosyl 3-(methylsulfanyl)propylamine + putrescine = S-methyl-5'-thioadenosine + spermidine + H(+) [RHEA:12721]
